Glutathione biosynthesis in Pycnococcus provasolii

Class: Sulfur metabolism. Proteins placed by automatic annotation (unreviewed entries).

Sub-pathway: glutathione from L-cysteine and L-glutamate
Step 1 of 2: glutamate--cysteine ligase (EC 6.3.2.2). Genes: PPROV_001049300 (A0A830HYV2)
  L-cysteine + L-glutamate + ATP = gamma-L-glutamyl-L-cysteine + ADP + phosphate + H(+) [RHEA:13285]
